Regulon: Cagra.10413s0004 targets (part 1 of 2)
Species: Capsella grandiflora
Database: PlantRegMap
Method: promoter scan with the factor's binding motif, no further support

Genes with the motif in their promoter (1860):
Cagra.0001s0001, Cagra.0003s0025, Cagra.0003s0033, Cagra.0007s0022, Cagra.0007s0031, Cagra.0007s0045, Cagra.0007s0049, Cagra.0007s0051, Cagra.0007s0059, Cagra.0007s0060, Cagra.0007s0070, Cagra.0007s0071, Cagra.0007s0073, Cagra.0007s0075, Cagra.0007s0076, Cagra.0007s0097, Cagra.0026s0013, Cagra.0026s0039, Cagra.0026s0040, Cagra.0026s0041, Cagra.0026s0054, Cagra.0026s0056, Cagra.0026s0061, Cagra.0026s0065, Cagra.0026s0078,
Cagra.0043s0005, Cagra.0043s0014, Cagra.0043s0019, Cagra.0050s0035, Cagra.0050s0036, Cagra.0050s0055, Cagra.0050s0057, Cagra.0050s0068, Cagra.0050s0073, Cagra.0050s0089, Cagra.0050s0090, Cagra.0050s0101, Cagra.0050s0105, Cagra.0050s0115, Cagra.0050s0116, Cagra.0050s0117, Cagra.0050s0136, Cagra.0056s0012, Cagra.0056s0021, Cagra.0062s0004, Cagra.0062s0016, Cagra.0068s0006, Cagra.0068s0007, Cagra.0068s0010, Cagra.0068s0011,
Cagra.0084s0027, Cagra.0084s0049, Cagra.0084s0056, Cagra.0084s0062, Cagra.0084s0072, Cagra.0084s0073, Cagra.0086s0029, Cagra.0086s0049, Cagra.0090s0005, Cagra.0096s0007, Cagra.0096s0008, Cagra.0096s0015, Cagra.0096s0029, Cagra.0096s0045, Cagra.0096s0065, Cagra.0096s0066, Cagra.0096s0072, Cagra.0096s0075, Cagra.0096s0076, Cagra.0096s0086, Cagra.0104s0016, Cagra.0104s0019, Cagra.0104s0020, Cagra.0110s0005, Cagra.0114s0004,
Cagra.0114s0009, Cagra.0114s0012, Cagra.0114s0015, Cagra.0114s0026, Cagra.0114s0028, Cagra.0114s0060, Cagra.0114s0071, Cagra.0117s0007, Cagra.0133s0004, Cagra.0133s0012, Cagra.0133s0013, Cagra.0133s0035, Cagra.0133s0044, Cagra.0133s0045, Cagra.0133s0048, Cagra.0133s0057, Cagra.0133s0061, Cagra.0133s0062, Cagra.0133s0066, Cagra.0133s0081, Cagra.0133s0088, Cagra.0133s0115, Cagra.0133s0123, Cagra.0133s0127, Cagra.0134s0016,
Cagra.0147s0024, Cagra.0147s0025, Cagra.0147s0032, Cagra.0147s0037, Cagra.0147s0053, Cagra.0149s0005, Cagra.0149s0011, Cagra.0154s0002, Cagra.0154s0014, Cagra.0154s0016, Cagra.0154s0018, Cagra.0154s0036, Cagra.0154s0037, Cagra.0157s0002, Cagra.0157s0012, Cagra.0157s0013, Cagra.0159s0001, Cagra.0159s0003, Cagra.0159s0004, Cagra.0173s0011, Cagra.0173s0014, Cagra.0173s0015, Cagra.0179s0019, Cagra.0179s0020, Cagra.0179s0021,
Cagra.0179s0023, Cagra.0179s0035, Cagra.0187s0001, Cagra.0202s0038, Cagra.0202s0063, Cagra.0202s0066, Cagra.0210s0015, Cagra.0216s0014, Cagra.0216s0017, Cagra.0216s0025, Cagra.0216s0042, Cagra.0218s0007, Cagra.0228s0037, Cagra.0228s0040, Cagra.0228s0043, Cagra.0228s0063, Cagra.0228s0070, Cagra.0239s0013, Cagra.0239s0050, Cagra.0248s0005, Cagra.0248s0024, Cagra.0248s0025, Cagra.0248s0028, Cagra.0248s0030, Cagra.0248s0056,
Cagra.0248s0076, Cagra.0248s0087, Cagra.0248s0107, Cagra.0248s0112, Cagra.0248s0115, Cagra.0248s0127, Cagra.0255s0006, Cagra.0255s0007, Cagra.0255s0008, Cagra.0255s0018, Cagra.0255s0021, Cagra.0255s0030, Cagra.0255s0036, Cagra.0255s0037, Cagra.0263s0015, Cagra.0263s0016, Cagra.0263s0025, Cagra.0265s0005, Cagra.0268s0012, Cagra.0277s0004, Cagra.0288s0010, Cagra.0301s0004, Cagra.0301s0005, Cagra.0301s0010, Cagra.0301s0020,
Cagra.0301s0027, Cagra.0301s0042, Cagra.0301s0054, Cagra.0301s0067, Cagra.0301s0117, Cagra.0316s0030, Cagra.0316s0036, Cagra.0316s0046, Cagra.0316s0058, Cagra.0316s0081, Cagra.0327s0004, Cagra.0334s0009, Cagra.0334s0015, Cagra.0334s0022, Cagra.0338s0008, Cagra.0342s0021, Cagra.0342s0024, Cagra.0342s0034, Cagra.0342s0042, Cagra.0342s0051, Cagra.0342s0054, Cagra.0342s0058, Cagra.0342s0059, Cagra.0352s0008, Cagra.0352s0034,
Cagra.0380s0069, Cagra.0380s0084, Cagra.0381s0005, Cagra.0381s0009, Cagra.0389s0007, Cagra.0402s0002, Cagra.0402s0003, Cagra.0402s0022, Cagra.0402s0040, Cagra.0402s0051, Cagra.0402s0052, Cagra.0402s0054, Cagra.0402s0066, Cagra.0402s0074, Cagra.0402s0076, Cagra.0404s0007, Cagra.0406s0003, Cagra.0406s0006, Cagra.0407s0005, Cagra.0407s0009, Cagra.0410s0008, Cagra.0417s0018, Cagra.0418s0020, Cagra.0427s0002, Cagra.0430s0007,
Cagra.0430s0016, Cagra.0430s0031, Cagra.0430s0042, Cagra.0434s0007, Cagra.0434s0008, Cagra.0434s0009, Cagra.0434s0029, Cagra.0434s0036, Cagra.0434s0039, Cagra.0434s0070, Cagra.0445s0002, Cagra.0447s0014, Cagra.0448s0007, Cagra.0448s0013, Cagra.0448s0018, Cagra.0448s0026, Cagra.0448s0032, Cagra.0450s0011, Cagra.0450s0014, Cagra.0450s0030, Cagra.0454s0013, Cagra.0462s0002, Cagra.0463s0003, Cagra.0483s0004, Cagra.0483s0010,
Cagra.0483s0023, Cagra.0483s0024, Cagra.0483s0030, Cagra.0483s0038, Cagra.0483s0063, Cagra.0483s0070, Cagra.0483s0091, Cagra.0484s0007, Cagra.0487s0013, Cagra.0487s0021, Cagra.0495s0039, Cagra.0495s0047, Cagra.0495s0066, Cagra.0495s0070, Cagra.0531s0013, Cagra.0531s0014, Cagra.0534s0004, Cagra.0534s0007, Cagra.0534s0013, Cagra.0534s0022, Cagra.0534s0025, Cagra.0534s0037, Cagra.0535s0001, Cagra.0537s0007, Cagra.0537s0013,
Cagra.0537s0016, Cagra.0537s0017, Cagra.0537s0019, Cagra.0537s0020, Cagra.0538s0001, Cagra.0542s0003, Cagra.0542s0010, Cagra.0542s0023, Cagra.0542s0034, Cagra.0542s0038, Cagra.0542s0039, Cagra.0542s0047, Cagra.0542s0048, Cagra.0542s0052, Cagra.0549s0005, Cagra.0550s0003, Cagra.0551s0007, Cagra.0551s0017, Cagra.0551s0018, Cagra.0551s0021, Cagra.0551s0026, Cagra.0551s0029, Cagra.0551s0039, Cagra.0551s0042, Cagra.0551s0048,
Cagra.0551s0066, Cagra.0558s0010, Cagra.0562s0003, Cagra.0562s0014, Cagra.0562s0047, Cagra.0562s0053, Cagra.0567s0012, Cagra.0567s0014, Cagra.0567s0016, Cagra.0568s0009, Cagra.0568s0025, Cagra.0568s0026, Cagra.0568s0074, Cagra.0568s0093, Cagra.0568s0122, Cagra.0568s0125, Cagra.0568s0144, Cagra.0568s0147, Cagra.0568s0152, Cagra.0568s0153, Cagra.0568s0159, Cagra.0568s0160, Cagra.0568s0171, Cagra.0568s0179, Cagra.0568s0208,
Cagra.0568s0234, Cagra.0568s0237, Cagra.0569s0028, Cagra.0569s0032, Cagra.0570s0006, Cagra.0570s0033, Cagra.0570s0036, Cagra.0570s0038, Cagra.0578s0006, Cagra.0578s0017, Cagra.0578s0023, Cagra.0578s0048, Cagra.0578s0055, Cagra.0578s0061, Cagra.0578s0064, Cagra.0578s0065, Cagra.0578s0072, Cagra.0592s0001, Cagra.0596s0014, Cagra.0596s0041, Cagra.0596s0056, Cagra.0596s0063, Cagra.0605s0012, Cagra.0605s0037, Cagra.0605s0038,
Cagra.0605s0052, Cagra.0605s0060, Cagra.0605s0075, Cagra.0605s0077, Cagra.0605s0089, Cagra.0605s0110, Cagra.0608s0003, Cagra.0609s0004, Cagra.0612s0006, Cagra.0612s0009, Cagra.0612s0020, Cagra.0612s0048, Cagra.0612s0064, Cagra.0612s0079, Cagra.0612s0080, Cagra.0612s0102, Cagra.0613s0004, Cagra.0622s0003, Cagra.0629s0005, Cagra.0635s0008, Cagra.0635s0019, Cagra.0635s0020, Cagra.0635s0023, Cagra.0664s0010, Cagra.0664s0027,
Cagra.0664s0049, Cagra.0664s0057, Cagra.0664s0058, Cagra.0664s0077, Cagra.0664s0078, Cagra.0664s0079, Cagra.0664s0080, Cagra.0666s0011, Cagra.0666s0023, Cagra.0683s0006, Cagra.0684s0003, Cagra.0684s0012, Cagra.0684s0035, Cagra.0686s0006, Cagra.0686s0009, Cagra.0686s0011, Cagra.0686s0021, Cagra.0686s0042, Cagra.0686s0046, Cagra.0686s0053, Cagra.0686s0061, Cagra.0686s0062, Cagra.0686s0067, Cagra.0686s0068, Cagra.0686s0088,
Cagra.0686s0089, Cagra.0690s0004, Cagra.0690s0005, Cagra.0690s0011, Cagra.0690s0012, Cagra.0690s0036, Cagra.0690s0040, Cagra.0690s0046, Cagra.0690s0047, Cagra.0690s0058, Cagra.0698s0021, Cagra.0698s0032, Cagra.0701s0019, Cagra.0706s0006, Cagra.0712s0004, Cagra.0712s0028, Cagra.0712s0033, Cagra.0712s0035, Cagra.0716s0010, Cagra.0716s0017, Cagra.0716s0039, Cagra.0716s0057, Cagra.0716s0058, Cagra.0716s0065, Cagra.0716s0074,
Cagra.0751s0003, Cagra.0751s0015, Cagra.0751s0030, Cagra.0753s0010, Cagra.0753s0030, Cagra.0753s0032, Cagra.0764s0006, Cagra.0769s0003, Cagra.0769s0009, Cagra.0769s0022, Cagra.0779s0002, Cagra.0779s0007, Cagra.0779s0008, Cagra.0787s0014, Cagra.0796s0002, Cagra.0796s0021, Cagra.0796s0022, Cagra.0799s0014, Cagra.0799s0025, Cagra.0799s0033, Cagra.0799s0061, Cagra.0799s0065, Cagra.0799s0068, Cagra.0799s0100, Cagra.0799s0103,
Cagra.0799s0104, Cagra.0799s0105, Cagra.0802s0009, Cagra.0804s0006, Cagra.0807s0008, Cagra.0807s0027, Cagra.0812s0024, Cagra.0821s0001, Cagra.0821s0002, Cagra.0821s0004, Cagra.0824s0023, Cagra.0824s0037, Cagra.0824s0053, Cagra.0824s0056, Cagra.0824s0059, Cagra.0824s0070, Cagra.0824s0071, Cagra.0824s0076, Cagra.0824s0077, Cagra.0824s0090, Cagra.0824s0091, Cagra.0824s0102, Cagra.0824s0104, Cagra.0824s0122, Cagra.0834s0006,
Cagra.0834s0015, Cagra.0834s0019, Cagra.0834s0022, Cagra.0834s0034, Cagra.0834s0045, Cagra.0834s0048, Cagra.0834s0053, Cagra.0844s0013, Cagra.0844s0038, Cagra.0844s0039, Cagra.0844s0042, Cagra.0846s0002, Cagra.0860s0002, Cagra.0860s0008, Cagra.0860s0014, Cagra.0860s0032, Cagra.0876s0005, Cagra.0876s0028, Cagra.0878s0007, Cagra.0878s0008, Cagra.0887s0011, Cagra.0887s0012, Cagra.0888s0001, Cagra.0888s0021, Cagra.0888s0035,
Cagra.0891s0009, Cagra.0891s0011, Cagra.0891s0013, Cagra.0891s0018, Cagra.0891s0019, Cagra.0891s0023, Cagra.0891s0048, Cagra.0891s0062, Cagra.0891s0075, Cagra.0891s0092, Cagra.0891s0099, Cagra.0897s0001, Cagra.0897s0007, Cagra.0897s0009, Cagra.0897s0010, Cagra.0897s0013, Cagra.0897s0017, Cagra.0897s0034, Cagra.0897s0035, Cagra.0897s0046, Cagra.0897s0047, Cagra.0897s0052, Cagra.0897s0053, Cagra.0897s0062, Cagra.0897s0063,
Cagra.0897s0072, Cagra.0897s0078, Cagra.0897s0088, Cagra.0906s0003, Cagra.0906s0025, Cagra.0906s0027, Cagra.0909s0016, Cagra.0909s0018, Cagra.0909s0024, Cagra.0909s0029, Cagra.0917s0008, Cagra.0917s0022, Cagra.0917s0035, Cagra.0917s0036, Cagra.0917s0040, Cagra.0917s0041, Cagra.0917s0054, Cagra.0917s0065, Cagra.0917s0070, Cagra.0917s0081, Cagra.0917s0086, Cagra.0922s0012, Cagra.0925s0022, Cagra.0925s0053, Cagra.0925s0069,
Cagra.0926s0010, Cagra.0926s0018, Cagra.0926s0054, Cagra.0926s0056, Cagra.0932s0014, Cagra.0946s0014, Cagra.0946s0019, Cagra.0946s0031, Cagra.0946s0037, Cagra.0952s0003, Cagra.0982s0003, Cagra.0985s0001, Cagra.0990s0002, Cagra.0993s0034, Cagra.0993s0043, Cagra.0993s0059, Cagra.0993s0060, Cagra.0993s0083, Cagra.0993s0107, Cagra.0993s0108, Cagra.0993s0112, Cagra.0993s0113, Cagra.0993s0116, Cagra.0998s0002, Cagra.0998s0008,
Cagra.10032s0001, Cagra.1008s0003, Cagra.1013s0015, Cagra.1013s0019, Cagra.1013s0032, Cagra.1013s0033, Cagra.1013s0047, Cagra.1013s0052, Cagra.1013s0059, Cagra.1013s0064, Cagra.10149s0001, Cagra.10160s0001, Cagra.10188s0001, Cagra.10198s0007, Cagra.10290s0002, Cagra.10303s0003, Cagra.10304s0002, Cagra.10304s0014, Cagra.10304s0018, Cagra.10339s0001, Cagra.1036s0007, Cagra.1036s0017, Cagra.1036s0019, Cagra.1036s0026, Cagra.1036s0053,
Cagra.1036s0061, Cagra.1036s0062, Cagra.1036s0066, Cagra.1036s0073, Cagra.10374s0002, Cagra.10421s0005, Cagra.10427s0020, Cagra.10427s0027, Cagra.10427s0028, Cagra.10427s0030, Cagra.1043s0008, Cagra.10445s0001, Cagra.10445s0005, Cagra.10445s0008, Cagra.10445s0017, Cagra.10510s0006, Cagra.10510s0012, Cagra.1051s0002, Cagra.1062s0011, Cagra.1062s0013, Cagra.1062s0035, Cagra.1062s0049, Cagra.1062s0060, Cagra.10745s0007, Cagra.1078s0001,
Cagra.1078s0009, Cagra.1078s0017, Cagra.1078s0019, Cagra.1080s0014, Cagra.10840s0007, Cagra.10840s0010, Cagra.10840s0020, Cagra.1085s0015, Cagra.1085s0026, Cagra.1085s0027, Cagra.1085s0028, Cagra.1085s0030, Cagra.1085s0043, Cagra.1085s0070, Cagra.1085s0074, Cagra.1085s0079, Cagra.1097s0009, Cagra.1100s0001, Cagra.1100s0006, Cagra.1105s0003, Cagra.11075s0001, Cagra.11101s0002, Cagra.1110s0007, Cagra.1111s0006, Cagra.1111s0012,
Cagra.1111s0035, Cagra.1111s0036, Cagra.11216s0004, Cagra.11220s0008, Cagra.11220s0009, Cagra.1125s0011, Cagra.1125s0014, Cagra.1125s0018, Cagra.11292s0001, Cagra.1131s0001, Cagra.1131s0014, Cagra.1136s0001, Cagra.1136s0003, Cagra.1136s0009, Cagra.11446s0003, Cagra.1148s0021, Cagra.11502s0004, Cagra.1150s0005, Cagra.1150s0008, Cagra.1150s0031, Cagra.11546s0010, Cagra.11546s0011, Cagra.11546s0016, Cagra.11552s0001, Cagra.11583s0002,
Cagra.11598s0002, Cagra.11786s0001, Cagra.11786s0008, Cagra.1189s0003, Cagra.1189s0022, Cagra.1189s0036, Cagra.1189s0066, Cagra.1194s0006, Cagra.1194s0026, Cagra.1194s0029, Cagra.1194s0032, Cagra.1194s0033, Cagra.1194s0043, Cagra.1194s0046, Cagra.1194s0065, Cagra.1194s0068, Cagra.1194s0069, Cagra.1195s0005, Cagra.1202s0008, Cagra.12068s0002, Cagra.12076s0004, Cagra.12076s0015, Cagra.12113s0009, Cagra.12113s0010, Cagra.1211s0003,
Cagra.1212s0001, Cagra.1216s0008, Cagra.12252s0001, Cagra.1225s0014, Cagra.1225s0016, Cagra.1225s0022, Cagra.1225s0027, Cagra.1225s0038, Cagra.1225s0043, Cagra.1225s0057, Cagra.1225s0086, Cagra.1225s0093, Cagra.1226s0035, Cagra.1226s0064, Cagra.1226s0079, Cagra.1226s0090, Cagra.1226s0104, Cagra.1226s0105, Cagra.1226s0106, Cagra.1232s0004, Cagra.1232s0005, Cagra.1232s0006, Cagra.1232s0010, Cagra.1232s0023, Cagra.12385s0002,
Cagra.12398s0006, Cagra.12398s0011, Cagra.12428s0002, Cagra.12428s0014, Cagra.1246s0004, Cagra.1249s0004, Cagra.12501s0004, Cagra.12529s0001, Cagra.1255s0003, Cagra.12562s0004, Cagra.12607s0002, Cagra.1261s0006, Cagra.1261s0014, Cagra.1261s0025, Cagra.1262s0003, Cagra.1262s0022, Cagra.1262s0030, Cagra.1262s0034, Cagra.1262s0041, Cagra.1262s0042, Cagra.1264s0002, Cagra.1264s0009, Cagra.1268s0008, Cagra.1268s0012, Cagra.1268s0020,
Cagra.1268s0025, Cagra.1268s0038, Cagra.1268s0041, Cagra.1300s0004, Cagra.1305s0023, Cagra.1305s0030, Cagra.13073s0001, Cagra.1317s0018, Cagra.1317s0037, Cagra.1317s0056, Cagra.1317s0066, Cagra.1317s0070, Cagra.1317s0071, Cagra.1317s0083, Cagra.13237s0003, Cagra.1329s0007, Cagra.1336s0003, Cagra.1336s0019, Cagra.13389s0007, Cagra.13396s0001, Cagra.1360s0002, Cagra.1361s0005, Cagra.1361s0011, Cagra.1361s0027, Cagra.1361s0030,
Cagra.1361s0031, Cagra.1361s0037, Cagra.1361s0042, Cagra.1361s0044, Cagra.1361s0047, Cagra.1361s0065, Cagra.1365s0008, Cagra.1365s0028, Cagra.1365s0044, Cagra.1365s0046, Cagra.1365s0076, Cagra.1365s0090, Cagra.1365s0094, Cagra.1365s0098, Cagra.1365s0099, Cagra.1365s0113, Cagra.1372s0004, Cagra.1372s0005, Cagra.1372s0025, Cagra.13768s0012, Cagra.1378s0002, Cagra.1378s0009, Cagra.1383s0010, Cagra.1383s0034, Cagra.1383s0045,
Cagra.1383s0059, Cagra.1383s0070, Cagra.1383s0078, Cagra.1383s0083, Cagra.1390s0006, Cagra.1390s0019, Cagra.1390s0020, Cagra.1390s0029, Cagra.1390s0034, Cagra.13960s0004, Cagra.1398s0034, Cagra.1415s0003, Cagra.1424s0007, Cagra.14255s0002, Cagra.14373s0002, Cagra.1443s0001, Cagra.1443s0005, Cagra.14571s0008, Cagra.1460s0003, Cagra.14711s0001, Cagra.1472s0012, Cagra.14813s0001, Cagra.14873s0001, Cagra.14900s0004, Cagra.14982s0007,
Cagra.15018s0003, Cagra.15036s0006, Cagra.15036s0007, Cagra.15036s0027, Cagra.15036s0042, Cagra.15036s0045, Cagra.15036s0046, Cagra.15046s0001, Cagra.15046s0002, Cagra.1504s0002, Cagra.1504s0007, Cagra.1504s0013, Cagra.1504s0022, Cagra.1504s0037, Cagra.1504s0063, Cagra.1504s0064, Cagra.1504s0065, Cagra.1508s0007, Cagra.1508s0009, Cagra.1508s0011, Cagra.1508s0035, Cagra.1508s0064, Cagra.1508s0082, Cagra.1508s0123, Cagra.1508s0162,
Cagra.1508s0163, Cagra.1508s0164, Cagra.1508s0170, Cagra.1511s0007, Cagra.15171s0001, Cagra.1517s0007, Cagra.1517s0027, Cagra.1517s0038, Cagra.1517s0039, Cagra.15232s0001, Cagra.15322s0009, Cagra.1533s0009, Cagra.1535s0004, Cagra.1535s0005, Cagra.1535s0007, Cagra.1535s0013, Cagra.1535s0015, Cagra.1536s0004, Cagra.1536s0011, Cagra.1549s0007, Cagra.1561s0036, Cagra.1562s0002, Cagra.1562s0020, Cagra.1562s0043, Cagra.1569s0006,
Cagra.1569s0018, Cagra.1569s0019, Cagra.1569s0022, Cagra.15822s0001, Cagra.15822s0002, Cagra.15822s0007, Cagra.1582s0005, Cagra.1582s0024, Cagra.15876s0001, Cagra.1595s0001, Cagra.1595s0018, Cagra.1595s0019, Cagra.1595s0023, Cagra.1597s0010, Cagra.1597s0011, Cagra.1597s0012, Cagra.1597s0020, Cagra.16111s0009, Cagra.1613s0006, Cagra.1618s0009, Cagra.1618s0016, Cagra.1618s0017, Cagra.1619s0010, Cagra.16209s0003, Cagra.1626s0019,
Cagra.1626s0043, Cagra.1626s0051, Cagra.1629s0018, Cagra.1629s0040, Cagra.1629s0060, Cagra.1629s0070, Cagra.1629s0078, Cagra.1629s0084, Cagra.1629s0093, Cagra.16319s0004, Cagra.1632s0036, Cagra.1632s0037, Cagra.1636s0003, Cagra.1637s0005, Cagra.1637s0008, Cagra.1637s0009, Cagra.1637s0011, Cagra.1637s0016, Cagra.16391s0002, Cagra.1642s0006, Cagra.1642s0012, Cagra.1642s0037, Cagra.1642s0042, Cagra.1642s0049, Cagra.1642s0055,
Cagra.1642s0056, Cagra.1642s0075, Cagra.1642s0078, Cagra.1642s0084, Cagra.1642s0093, Cagra.1642s0098, Cagra.1642s0103, Cagra.16435s0004, Cagra.16435s0019, Cagra.16459s0003, Cagra.1655s0016, Cagra.1655s0020, Cagra.1655s0028, Cagra.1655s0033, Cagra.1658s0002, Cagra.1659s0003, Cagra.16630s0011, Cagra.1663s0002, Cagra.16701s0001, Cagra.1670s0007, Cagra.1671s0002, Cagra.1671s0009, Cagra.1671s0012, Cagra.1671s0013, Cagra.1671s0016
